Fatty acid degradation - Brachybacterium ginsengisoli
KEGG pathway bgg00071
Organism: Brachybacterium ginsengisoli (Prokaryotes > Bacteria > Actinomycetota > Brachybacterium)
Projected from a reference pathway through KEGG orthologs, so not all of it need apply to this organism.
Class: Metabolism > Lipid metabolism

[Reactions]
- Palmitoyl-CoA => trans-Hexadec-2-enoyl-CoA. Palmitoyl-CoA + FAD <=> trans-Hexadec-2-enoyl-CoA + FADH2 (R01279, EC 1.3.3.6). Catalysed by acyl-CoA oxidase: CFK41_04775.
- Tetradecanoyl-CoA => trans-Tetradec-2-enoyl-CoA. Tetradecanoyl-CoA + FAD <=> trans-Tetradec-2-enoyl-CoA + FADH2 (R03990, EC 1.3.3.6). Catalysed by acyl-CoA oxidase: CFK41_04775.
- Lauroyl-CoA => 2-trans-Dodecenoyl-CoA. Lauroyl-CoA + FAD <=> 2-trans-Dodecenoyl-CoA + FADH2 (R03857, EC 1.3.3.6). Catalysed by acyl-CoA oxidase: CFK41_04775.
- Decanoyl-CoA => trans-Dec-2-enoyl-CoA. Decanoyl-CoA + FAD <=> trans-Dec-2-enoyl-CoA + FADH2 (R04754, EC 1.3.3.6). Catalysed by acyl-CoA oxidase: CFK41_04775.
- Octanoyl-CoA => trans-Oct-2-enoyl-CoA. Octanoyl-CoA + FAD <=> trans-Oct-2-enoyl-CoA + FADH2 (R03777, EC 1.3.3.6). Catalysed by acyl-CoA oxidase: CFK41_04775.
- Hexanoyl-CoA => trans-Hex-2-enoyl-CoA. Hexanoyl-CoA + FAD <=> trans-Hex-2-enoyl-CoA + FADH2 (R04751, EC 1.3.3.6). Catalysed by acyl-CoA oxidase: CFK41_04775.
- 3-Oxohexanoyl-CoA <=> Butanoyl-CoA + Acetyl-CoA. Acetyl-CoA + Butanoyl-CoA <=> CoA + 3-Oxohexanoyl-CoA (R01177, EC 2.3.1.9). Catalysed by acetyl-CoA C-acetyltransferase: CFK41_04785, CFK41_00940.
- Butanoyl-CoA => Crotonoyl-CoA. Butanoyl-CoA + FAD <=> FADH2 + Crotonoyl-CoA (R01175, EC 1.3.3.6). Catalysed by acyl-CoA oxidase: CFK41_04775.
- Acetoacetyl-CoA <=> Acetyl-CoA. 2 Acetyl-CoA <=> CoA + Acetoacetyl-CoA (R00238, EC 2.3.1.9). Catalysed by acetyl-CoA C-acetyltransferase: CFK41_04785, CFK41_00940.
- Hexadecanoic acid <=> Palmitoyl-CoA. ATP + Hexadecanoic acid + CoA <=> AMP + Palmitoyl-CoA + Diphosphate (R01280, EC 6.2.1.3). Catalysed by long-chain-fatty-acid---CoA ligase: CFK41_09825, CFK41_13005.
- Glutaryl-CoA => Crotonoyl-CoA. Glutaryl-CoA + FAD <=> FADH2 + Crotonoyl-CoA + CO2 (R02487, EC 1.3.8.6). Catalysed by glutaryl-CoA dehydrogenase: CFK41_00945.
- Aldehyde <=> Fatty acid. Aldehyde + NAD+ + H2O <=> Fatty acid + NADH + H+ (R00631, EC 1.2.1.3). Catalysed by aldehyde dehydrogenase (NAD+): CFK41_15905.
- Oxidized rubredoxin => Reduced rubredoxin. 2 Reduced rubredoxin + NAD+ + H+ <=> 2 Oxidized rubredoxin + NADH (R02000, EC 1.18.1.3). Catalysed by 3-phenylpropionate/trans-cinnamate dioxygenase ferredoxin reductase component: CFK41_15380.

[Modules complete in this genome]
- beta-Oxidation, acyl-CoA synthesis (M00086)
